Kifc3
Organism: Mus musculus (translated from human by orthology)
Evidence: text mining, prediction, high-throughput screens or automatic expansion of pathway diagrams; not curated as such by hand
Identifier: O35231
Protein name: Kinesin-like protein KIFC3

Text-mined or predicted regulation:
1. Transcription factors without a cited paper, each regulates transcription of Kifc3: Arid2, Atf3, Bhlhe40, Cbx2, Fosl2, Hbp1, Maz, Mbd1, Mynn, Nr2f6, Sp4, Tfap4, Tgif2, Zbtb7a, Zhx1, Zhx2 [ReMap, DoRothEA confidence D]; Cebpa, Ctcf, Egr1, Ets1, Fos, Foxa1, Hnf4a, Mitf, Stat1, Znf263 [PAZAR, DoRothEA confidence D]; Etv4, Pou5f1, Smad4 [HOCOMOCO, ReMap, DoRothEA confidence C]; Nr3c1 [ENCODE-proximal]; Snai2 [JASPAR, ReMap, DoRothEA confidence C]; Tfap2c [HOCOMOCO, PAZAR, DoRothEA confidence C]